Guanine degradation in Vibrio galatheae

Class: Purine metabolism. Proteins placed by automatic annotation (unreviewed entries).

Sub-pathway: xanthine from guanine
Step 1 of 1: guanine deaminase (EC 3.5.4.3). Genes: TW81_16475 (A0A0F4NFR4)
  guanine + H2O + H(+) = xanthine + NH4(+) [RHEA:14665]
